D-ribose degradation in Oreochromis niloticus

Class: Carbohydrate metabolism. Proteins placed by automatic annotation (unreviewed entries).

Sub-pathway: D-ribose 5-phosphate from beta-D-ribopyranose
Step 2 of 2: ribokinase (EC 2.7.1.15). Genes: RBKS (I3KU08)
  D-ribose + ATP = D-ribose 5-phosphate + ADP + H(+) [RHEA:13697]
